Gluconeogenesis in Streptomyces scabiei 87.22

Class: Carbohydrate biosynthesis. Proteins placed by automatic annotation (unreviewed entries).

Member: phosphoenolpyruvate carboxykinase (GTP) (EC 4.1.1.32). Genes: pckG (SCAB_34111, C9ZGR4)
  oxaloacetate + GTP = phosphoenolpyruvate + GDP + CO2 [RHEA:10388]
Member: fructose-bisphosphatase (EC 3.1.3.11). Genes: SCAB_33521 (C9ZF65)
  beta-D-fructose 1,6-bisphosphate + H2O = beta-D-fructose 6-phosphate + phosphate [RHEA:11064]
Member: glucose-6-phosphate isomerase (EC 5.3.1.9). Genes: pgi2 (SCAB_69751, C9YY67)
  alpha-D-glucose 6-phosphate = beta-D-fructose 6-phosphate [RHEA:11816]
Member: triose-phosphate isomerase (EC 5.3.1.1). Genes: tpiA (SCAB_69721, C9YY64)
  D-glyceraldehyde 3-phosphate = dihydroxyacetone phosphate [RHEA:18585]
